Organism: Chenopodium quinoa
Source: MapMan bin assignment (MapMan store resource 546)

Subgroup 1 (1):
aur62011766-ra

Subgroup 2 (4):
aur62035154-ra, aur62042590-ra, aur62003533-ra, aur62017847-ra

Subgroup 3 (2):
aur62005856-ra, aur62032848-ra

MapMan bin: Protein modification > lipidation > Cys-linked S-acylation > group-C protein S-acyltransferase activities
Identifier: 18.3.3.3
Parent bin: Protein modification > lipidation > Cys-linked S-acylation
Child terms with annotated genes: Protein modification > lipidation > Cys-linked S-acylation > group-C protein S-acyltransferase activities > protein S-acyltransferase (PAT18) (1); Protein modification > lipidation > Cys-linked S-acylation > group-C protein S-acyltransferase activities > protein S-acyltransferase (PAT19-21) (4); Protein modification > lipidation > Cys-linked S-acylation > group-C protein S-acyltransferase activities > protein S-acyltransferase (PAT22) (2)
